A KEGG organism pathway
Organism: Streptococcus vestibularis (Prokaryotes > Bacteria > Bacilli > Streptococcus)
The steps and any description are KEGG's general ones. This genome's genes are matched to them by orthology.

## Reactions
  Oxaloacetate + Propanoyl-CoA <=> 2-Methylcitrate. 2-Methylcitrate + CoA <=> Propanoyl-CoA + Oxaloacetate + H2O (R00931, EC 2.3.3.5). Catalysed by 2-methylcitrate synthase: gltA (NCTC12167_01202).
  (Z)-But-2-ene-1,2,3-tricarboxylate <=> (2S,3R)-3-Hydroxybutane-1,2,3-tricarboxylate. (2S,3R)-3-Hydroxybutane-1,2,3-tricarboxylate <=> (Z)-But-2-ene-1,2,3-tricarboxylate + H2O (R04425, EC 4.2.1.99). Catalysed by aconitate hydratase A / 2-methylisocitrate dehydratase: acnA (NCTC12167_01203).
  Propanoyl phosphate <=> Propanoyl-CoA. Propanoyl-CoA + Orthophosphate <=> Propanoyl phosphate + CoA (R00921, EC 2.3.1.8). Catalysed by phosphate acetyltransferase: pta (NCTC12167_01396).
  2-Oxobutanoate <=> Propanoyl-CoA. 2-Oxobutanoate + CoA <=> Propanoyl-CoA + Formate (R06987, EC 2.3.1.54). Catalysed by formate C-acetyltransferase: pfl (NCTC12167_01612).
  Enzyme N6-(dihydrolipoyl)lysine => Enzyme N6-(lipoyl)lysine. Enzyme N6-(dihydrolipoyl)lysine + NAD+ <=> Enzyme N6-(lipoyl)lysine + NADH + H+ (R07618, EC 1.8.1.4). Catalysed by dihydrolipoyl dehydrogenase: lpd (NCTC12167_00997).
  Propanoate <=> Propanoyl phosphate. ATP + Propanoate <=> ADP + Propanoyl phosphate (R01353, EC 2.7.2.1). Catalysed by acetate kinase: ackA (NCTC12167_01795).
  Acetyl-CoA => Malonyl-CoA. ATP + Acetyl-CoA + HCO3- <=> ADP + Orthophosphate + Malonyl-CoA (R00742, EC 6.4.1.2). Catalysed by acetyl-CoA carboxylase, biotin carboxylase subunit: accC (NCTC12167_00426); acetyl-CoA carboxylase carboxyl transferase subunit alpha: accA (NCTC12167_00428); acetyl-CoA carboxylase carboxyl transferase subunit beta: accD (NCTC12167_00427); acetyl-CoA carboxylase biotin carboxyl carrier protein: accB (NCTC12167_00424).
  2-Hydroxybutanoic acid <=> 2-Oxobutanoate. 2-Hydroxybutanoic acid + NAD+ <=> 2-Oxobutanoate + NADH + H+ (R01000, EC 1.1.1.27). Catalysed by L-lactate dehydrogenase: NCTC12167_00686, ldhA (NCTC12167_01218).

Name of this pathway: Propanoate metabolism - Streptococcus vestibularis
KEGG pathway svb00640
Class: Metabolism > Carbohydrate metabolism
